Protein biosynthesis > aminoacyl-tRNA synthetase activities > proline-tRNA ligase
Quercus lobata, MapMan bin assignment (PLAZA 5.0)

Identifier: 17.2.17
Parent bin: Protein biosynthesis > aminoacyl-tRNA synthetase activities

Genes assigned to this bin (3):
- LOC115964148 (proline--tRNA ligase, cytoplasmic-like)
- LOC115968374 (proline--tRNA ligase, cytoplasmic-like)
- OVA6 (Class II aaRS and biotin synthetases superfamily protein)
